gluconeogenesis III

Organism: Zea mays Ms71
Source: MaizeGDB_E2P2_Ms71 E2P2 pathway table (computationally predicted pathway/genome database)

Steps:
1. pyruvate + hydrogen carbonate + ATP => H+ + oxaloacetate + ADP + phosphate (EC 6.4.1.1; PYRUVATE-CARBOXYLASE-RXN)
   no enzyme is linked to this step in the database
2. (S)-malate + NAD+ <=> oxaloacetate + NADH + H+ (EC 1.1.1.37; MALATE-DEH-RXN)
   enzyme: (S)-malate dehydrogenase (NAD(+), oxaloacetate-forming), encoded by Zm00035ab042520, Zm00035ab047240, Zm00035ab060540, Zm00035ab076690, Zm00035ab138660, Zm00035ab163430, Zm00035ab184930, Zm00035ab194230, Zm00035ab228980, Zm00035ab272130, Zm00035ab302450, Zm00035ab307900, Zm00035ab341470, Zm00035ab357350, Zm00035ab387700
3. oxaloacetate + GTP <=> CO2 + phosphoenolpyruvate + GDP (EC 4.1.1.32; 4.1.1.32-RXN)
   enzyme: phosphoenolpyruvate carboxykinase (GTP), encoded by Zm00035ab011700, Zm00035ab413010, Zm00035ab446690
4. phosphoenolpyruvate + H2O <=> 2-phospho-D-glycerate (EC 4.2.1.11; 2PGADEHYDRAT-RXN)
   enzyme: phosphopyruvate hydratase, encoded by Zm00035ab000320, Zm00035ab012390, Zm00035ab027570, Zm00035ab070380, Zm00035ab101100, Zm00035ab280350, Zm00035ab289610, Zm00035ab323960, Zm00035ab388090, Zm00035ab391870, Zm00035ab412640
5. 2-phospho-D-glycerate <=> 3-phospho-D-glycerate (EC 5.4.2.11; RXN-15513)
   enzyme: phosphoglycerate mutase (2,3-diphosphoglycerate-dependent), encoded by Zm00035ab019590, Zm00035ab091260, Zm00035ab175790, Zm00035ab200660
6. 3-phospho-D-glycerate + ATP <=> 3-phospho-D-glyceroyl phosphate + ADP (EC 2.7.2.3; PHOSGLYPHOS-RXN)
   enzyme: phosphoglycerate kinase, encoded by Zm00035ab048790, Zm00035ab066600, Zm00035ab155360, Zm00035ab240790, Zm00035ab302890, Zm00035ab366030
7. H+ + 3-phospho-D-glyceroyl phosphate + NADH <=> D-glyceraldehyde 3-phosphate + phosphate + NAD+ (EC 1.2.1.12; GAPOXNPHOSPHN-RXN)
   enzyme: glyceraldehyde-3-phosphate dehydrogenase (phosphorylating), encoded by Zm00035ab016410, Zm00035ab075280, Zm00035ab083200, Zm00035ab178740, Zm00035ab189560, Zm00035ab213990, Zm00035ab240870, Zm00035ab255190, Zm00035ab271810, Zm00035ab441020, Zm00035ab441120
8. D-glyceraldehyde 3-phosphate <=> glycerone phosphate (EC 5.3.1.1; TRIOSEPISOMERIZATION-RXN)
   enzyme: triose-phosphate isomerase, encoded by Zm00035ab018780, Zm00035ab089310, Zm00035ab106310, Zm00035ab108490, Zm00035ab127860, Zm00035ab132280, Zm00035ab313320, Zm00035ab332220, Zm00035ab332870, Zm00035ab349100, Zm00035ab359180, Zm00035ab381420
9. glycerone phosphate + D-glyceraldehyde 3-phosphate <=> β-D-fructofuranose 1,6-bisphosphate (EC 4.1.2.13; F16ALDOLASE-RXN)
   enzyme: fructose-bisphosphate aldolase, encoded by Zm00035ab011000, Zm00035ab086540, Zm00035ab087930, Zm00035ab129780, Zm00035ab148550, Zm00035ab163850, Zm00035ab194900, Zm00035ab207340, Zm00035ab347980, Zm00035ab373070, Zm00035ab379030, Zm00035ab401030, Zm00035ab423290, Zm00035ab456120
   follows step 7
10. β-D-fructofuranose 1,6-bisphosphate + H2O => β-D-fructofuranose 6-phosphate + phosphate (EC 3.1.3.11; F16BDEPHOS-RXN; location: periplasm (sensu Gram-negative Bacteria), cytosol)
   enzyme: fructose-bisphosphatase, encoded by Zm00035ab012440, Zm00035ab151240, Zm00035ab361820, Zm00035ab404260
11. β-D-fructofuranose 6-phosphate <=> α-D-glucose 6-phosphate (EC 5.3.1.9; PGLUCISOM-RXN)
   enzyme: glucose-6-phosphate isomerase, encoded by Zm00035ab060690, Zm00035ab066040, Zm00035ab103450, Zm00035ab328220
12. D-glucopyranose 6-phosphate + H2O => D-glucopyranose + phosphate (EC 3.1.3.58, 3.1.3.9; RXN66-526; location: periplasm (sensu Gram-negative Bacteria))
   enzyme: sugar-terminal-phosphatase, encoded by Zm00035ab067780

Genes (85): Zm00035ab042520, Zm00035ab047240, Zm00035ab060540, Zm00035ab076690, Zm00035ab138660, Zm00035ab163430, Zm00035ab184930, Zm00035ab194230, Zm00035ab228980, Zm00035ab272130, Zm00035ab302450, Zm00035ab307900, Zm00035ab341470, Zm00035ab357350, Zm00035ab387700, Zm00035ab011700, Zm00035ab413010, Zm00035ab446690, Zm00035ab000320, Zm00035ab012390, Zm00035ab027570, Zm00035ab070380, Zm00035ab101100, Zm00035ab280350, Zm00035ab289610, Zm00035ab323960, Zm00035ab388090, Zm00035ab391870, Zm00035ab412640, Zm00035ab019590, Zm00035ab091260, Zm00035ab175790, Zm00035ab200660, Zm00035ab048790, Zm00035ab066600, Zm00035ab155360, Zm00035ab240790, Zm00035ab302890, Zm00035ab366030, Zm00035ab016410, Zm00035ab075280, Zm00035ab083200, Zm00035ab178740, Zm00035ab189560, Zm00035ab213990, Zm00035ab240870, Zm00035ab255190, Zm00035ab271810, Zm00035ab441020, Zm00035ab441120, Zm00035ab018780, Zm00035ab089310, Zm00035ab106310, Zm00035ab108490, Zm00035ab127860, Zm00035ab132280, Zm00035ab313320, Zm00035ab332220, Zm00035ab332870, Zm00035ab349100, Zm00035ab359180, Zm00035ab381420, Zm00035ab011000, Zm00035ab086540, Zm00035ab087930, Zm00035ab129780, Zm00035ab148550, Zm00035ab163850, Zm00035ab194900, Zm00035ab207340, Zm00035ab347980, Zm00035ab373070, Zm00035ab379030, Zm00035ab401030, Zm00035ab423290, Zm00035ab456120, Zm00035ab012440, Zm00035ab151240, Zm00035ab361820, Zm00035ab404260, Zm00035ab060690, Zm00035ab066040, Zm00035ab103450, Zm00035ab328220, Zm00035ab067780

Identifier: PWY66-399
Pathway class: Gluconeogenesis
Linked pathways: pyruvate -> L-alanine + 2-oxoglutarate <=> pyruvate + L-glutamate -> (S)-lactate + NAD+ <=> pyruvate + NADH + H+; D-glucopyranose 6-phosphate -> glycogen biosynthesis
Expected taxonomic range: Metazoa
Evidence in the reference record: experimental
References: PMID 11544610, 10448530

Summary (from the reference record of this pathway):
General Background

Blood glucose levels in mammals are maintained during fasting by utilization of liver glycogen stores. When this reserve is depleted, glucose must be generated from non-sugar carbon substrates in the process known as gluconeogenesis. Most of the reactions in the process are the exact reversal of glycolysis reactions. However, the three reactions of glycolysis catalyzed by glucokinase/hexokinase, phosphofructokinase and pyruvate kinase that occur with a free energy change are circumvented during gluconeogenesis by using different enzymes.

Gluconeogenesis in mammals is perfomed primarily in the liver and to a lesser extent in the kidney cortex and intestine. The pathway is considered to start with pyruvate. The liver utilizes mainly lactate (EC 1.1.1.27) and alanine (EC 2.6.1.2) as the pyruvate source [PMID 458501]. Glycerol can also function as a gluconeogenic precursor, entering the pathway at the level of dihydroxyacetone phosphate (EC 2.7.1.30 and EC 1.1.1.8).

Lactate is formed in skeletal muscle cells during anaerobic glycolysis [PMID 14960150]. It is converted to pyruvate by lactate dehydrogenase. The conversion of glucose to lactate and back to glucose is referred to as the Cori cycle [PMID 5355347, 10484349].

In humans, gluconeogenesis occurs during periods of fasting or rigorous exercise. As carbohydrates are limited under these circumstances, it is often associated with ketosis. Hepatic gluconeogenesis is tightly regulated by the opposing actions of insulin and glucagon [PMID 19450513].

About this Pathway

In mammals gluconeogenesis is initiated in the mitochondria with the carboxylation of pyruvate to form oxaloacetate. This reaction is catalyzed by pyruvate carboxylase and requires 1 molecule of ATP [PMID 13840551]. The enzyme is stimulated by high levels of acetyl coA produced by β oxidation of fatty acids and inhibited by high levels of ADP [PMID 9597748].

Most of the remaining steps of gluconeogenesis occur in the cytosol. Since oxaloacetate cannot leave the mitochondria, two enzymes, mitochondrial malate dehydrogenase and cytosolic malate dehydrogenase, form part of a shuttle to transport oxaloacetate from the mitochondria to the cytosol. Oxaloacetate is first reduced to malate in an NADH-dependent reaction catalyzed by mitochondrial malate dehydrogenase. Malate is transported into the cytosol and oxidized back to oxaloacetate by cytosolic malate dehydrogenase [PMID 6849808].

The cytosolic phosphoenolpyruvate decarboxylase decarboxylates and phosphorylates oxaloacetate to form phosphoenolpyruvate at the expense of 1 mole of GTP [PMID 6304730]. The next steps are akin to reverse glycolysis, with the exception of the rate limiting step of gluconeogenesis, the conversion of fructose-1,6-bisphosphate to fructose-6-phosphate, which is catalyzed by the gluconeogenic enzyme fructose-1,6-bisphosphatase [PMID 8387495].

The final step of gluconeogenesis occurs in the lumen of the endoplasmic reticulum, where glucose-6-phosphate is hydrolyzed to glucose by glucose-6-phosphatase [PMID 12093795]. Glucose transporters in the endoplasmic reticulum membrane then shuttle glucose into the cytoplasm [PMID 8211187]. Since many tissues (for example, skeletal muscle) lack glucose-6-phosphatase, in these tissues gluconeogenesis is utilized for the synthesis of glycogen rather than free glucose.
